Siroheme biosynthesis in Salipaludibacillus neizhouensis

Class: Porphyrin-containing compound metabolism. Proteins placed by automatic annotation (unreviewed entries).

Sub-pathway: sirohydrochlorin from precorrin-2
Step 1 of 1: precorrin-2 dehydrogenase (EC 1.3.1.76). Genes: CR203_00730 (A0A3A9KDP9)
  precorrin-2 + NAD(+) = sirohydrochlorin + NADH + 2 H(+) [RHEA:15613]
